Galactose metabolism in Bosea vaviloviae SD260
Subsystem of EMBL GEMs Bosea vaviloviae SD260, a genome-scale metabolic model of Bosea vaviloviae SD260. It holds 3 reactions and 1 gene.
The model file names no subsystems; reactions are grouped by the subsystem or pathway that their identifiers have in BiGG, VMH, KEGG or MetaCyc, so a group may be only a fragment of its pathway.

1. Galactose 1 phosphate uridylyltransferase, EC 2.7.7.64
   Alpha-D-Galactose 1-phosphate + H+ + UTP ⇌ Diphosphate + UDPgalactose  (cytosol)

2. Beta-glucuronidase (tryptophanyl)
   H2O + Tryptophanyl-beta-D-glucuronide → D-Glucuronate + H+ + L-Tryptophan  (cytosol)
   Genes: WP_082365513.1

3. Glucuronosyltransferase (tryptophanyl)
   L-Tryptophan + UDP-D-glucuronate ⇌ UDP + Tryptophanyl-beta-D-glucuronide  (cytosol)